# Thiamine metabolism - Rhopilema esculentum
KEGG pathway res00730
Organism: Rhopilema esculentum (Eukaryotes > Animals > other Eumetazoa > Cnidarians)
Projected from a reference pathway through KEGG orthologs, so not all of it need apply to this organism.
Only part of this genome's gene assignments is listed here.
Class: Metabolism > Metabolism of cofactors and vitamins

## Reactions
  Thiamin monophosphate => Thiamine. Thiamin monophosphate + H2O <=> Thiamine + Orthophosphate (R02135, EC 3.1.3.1, 3.1.3.2). Catalysed by alkaline phosphatase: 135694520; low molecular weight phosphotyrosine protein phosphatase: 135685541.
  Thiamine => Thiamin diphosphate. ATP + Thiamine <=> AMP + Thiamin diphosphate (R00619, EC 2.7.6.2). Catalysed by thiamine pyrophosphokinase: 135682289.
  Thiamin diphosphate => Thiamin monophosphate. Thiamin diphosphate + H2O <=> Thiamin monophosphate + Orthophosphate (R00615, EC 3.6.1.15). Catalysed by nucleoside-triphosphatase: 135681164.
  Thiamin diphosphate => Thiamin triphosphate. Thiamin diphosphate + ADP <=> Thiamin triphosphate + AMP (R11319, EC 2.7.4.3). Catalysed by adenylate kinase: 135683862, 135689973, 135694017.
  [Enzyme]-cysteine + L-Cysteine => [Enzyme]-S-sulfanylcysteine. [Enzyme]-cysteine + L-Cysteine <=> [Enzyme]-S-sulfanylcysteine + L-Alanine (R07460, EC 2.8.1.7). Catalysed by cysteine desulfurase: 135690812.
